Glyoxylate Metabolism in Virgibacillus pantothenticus DSM 26
Subsystem of EMBL GEMs Virgibacillus pantothenticus DSM 26, a genome-scale metabolic model of Virgibacillus pantothenticus DSM 26. It holds 3 reactions and 2 genes.
The model file names no subsystems; reactions are grouped by the subsystem or pathway that their identifiers have in BiGG, VMH, KEGG or MetaCyc, so a group may be only a fragment of its pathway.

1. Glycerate kinase, EC 2.7.1.31
   ATP + (R)-Glycerate -> 3-Phospho-D-glycerate + ADP + H+  (cytosol)
   Genes: WP_050351946.1

2. Glycolate dehydrogenase (NAD), EC 1.1.1.79
   Glyoxylate + H+ + NADH -> Glycolate + NAD+  (cytosol)
   Genes: KBP50_RS18320 [WP_050351839_1]

3. Glycolate dehydrogenase (NADP), EC 1.1.1.79
   Glyoxylate + H+ + NADPH -> Glycolate + NADP+  (cytosol)
   Genes: KBP50_RS18320 [WP_050351839_1]